A KEGG organism pathway
Organism: Bradyrhizobium diazoefficiens USDA 110 (Prokaryotes > Bacteria > Alphaproteobacteria > Bradyrhizobium)
Derived from the reference map by orthology, which does not show that the pathway is active here.

[Reaction sequence 1]
(1) L-Valine <=> 3-Methyl-2-oxobutanoic acid. L-Valine + 2-Oxoglutarate <=> 3-Methyl-2-oxobutanoic acid + L-Glutamate (R01214, EC 2.6.1.42). Catalysed by branched-chain amino acid aminotransferase: bll7459, ilvE (bll0229), ilvE (bll6278).
(2) 3-Methyl-2-oxobutanoic acid => 2-Dehydropantoate. 5,10-Methylenetetrahydrofolate + 3-Methyl-2-oxobutanoic acid + H2O <=> Tetrahydrofolate + 2-Dehydropantoate (R01226, EC 2.1.2.11). Catalysed by 3-methyl-2-oxobutanoate hydroxymethyltransferase: blr1626, panB (blr2101), panB (blr4048).
(3) 2-Dehydropantoate <=> (R)-Pantoate. (R)-Pantoate + NADP+ <=> 2-Dehydropantoate + NADPH + H+ (R02472, EC 1.1.1.169). Catalysed by 2-dehydropantoate 2-reductase: blr0117, bll0134, blr0589, bll3147, bll4604, bll6396.
(4) New starting compound: L-Aspartate => beta-Alanine. L-Aspartate <=> beta-Alanine + CO2 (R00489, EC 4.1.1.11). Catalysed by aspartate 1-decarboxylase: panD (blr2096).
(5) (R)-Pantoate + beta-Alanine => Pantothenate. ATP + (R)-Pantoate + beta-Alanine <=> AMP + Diphosphate + Pantothenate (R02473, EC 6.3.2.1). Catalysed by pantoate--beta-alanine ligase: panC (blr2102), panC (blr5162).

[Reaction sequence 2]
(1) Pantothenate => D-4'-Phosphopantothenate. ATP + Pantothenate <=> ADP + D-4'-Phosphopantothenate (R03018, EC 2.7.1.33). Catalysed by type I pantothenate kinase: panK (blr0656).
(2) D-4'-Phosphopantothenate => (R)-4'-Phosphopantothenoyl-L-cysteine. CTP + D-4'-Phosphopantothenate + L-Cysteine <=> CMP + Diphosphate + (R)-4'-Phosphopantothenoyl-L-cysteine (R04231, EC 6.3.2.5). Catalysed by phosphopantothenoylcysteine decarboxylase / phosphopantothenate---cysteine ligase: dfp (bll0759).
(3) (R)-4'-Phosphopantothenoyl-L-cysteine => Pantetheine 4'-phosphate. (R)-4'-Phosphopantothenoyl-L-cysteine <=> Pantetheine 4'-phosphate + CO2 (R03269, EC 4.1.1.36). Catalysed by phosphopantothenoylcysteine decarboxylase / phosphopantothenate---cysteine ligase: dfp.
(4) Pantetheine 4'-phosphate <=> Dephospho-CoA. ATP + Pantetheine 4'-phosphate <=> Diphosphate + Dephospho-CoA (R03035, EC 2.7.7.3). Catalysed by pantetheine-phosphate adenylyltransferase: coaD (bll4693).
(5) Dephospho-CoA => CoA. ATP + Dephospho-CoA <=> ADP + CoA (R00130, EC 2.7.1.24). Catalysed by dephospho-CoA kinase: coaE (blr0639).

[Further reactions]
3-Aminopropanal => beta-Alanine. 3-Aminopropanal + NAD+ + H2O <=> beta-Alanine + NADH + H+ (R00904, EC 1.2.1.3). Catalysed by aldehyde dehydrogenase (NAD+): bll7607, blr2816, bll6322, betB (blr3776).
Pantetheine 4'-phosphate <=> Dephospho-CoA. Dephospho-CoA + H2O <=> Pantetheine 4'-phosphate + AMP (R03036, EC 3.6.1.9). Catalysed by nucleoside triphosphate diphosphatase: bll4494.
CoA + Apo-[acyl-carrier protein] => Acyl-carrier protein + Adenosine 3',5'-bisphosphate. CoA + Apo-[acyl-carrier protein] <=> Adenosine 3',5'-bisphosphate + Acyl-carrier protein (R01625, EC 2.7.8.7, 2.7.8.-). Catalysed by holo-[acyl-carrier protein] synthase: acpS (bll5063); 4'-phosphopantetheinyl transferase: bll2236.
Pyruvate => (S)-2-Acetolactate. (S)-2-Acetolactate + CO2 <=> 2 Pyruvate (R00226, EC 2.2.1.6). Catalysed by acetolactate synthase I/II/III large subunit: blr4023, bll2965, ilvI (bll6503), iivG (bll6813), bll7231; acetolactate synthase I/III small subunit: ilvH (bll6501).
(S)-2-Acetolactate => (R)-2,3-Dihydroxy-3-methylbutanoate. (R)-2,3-Dihydroxy-3-methylbutanoate + NADP+ <=> (S)-2-Acetolactate + NADPH + H+ (R04439, EC 1.1.1.86). Catalysed by ketol-acid reductoisomerase: ilvC (bll6497), bll6335.
(R)-2,3-Dihydroxy-3-methylbutanoate => 3-Methyl-2-oxobutanoic acid. (R)-2,3-Dihydroxy-3-methylbutanoate <=> 3-Methyl-2-oxobutanoic acid + H2O (R04441, EC 4.2.1.9). Catalysed by dihydroxy-acid dehydratase: ilvD (bll4536), ilvD (bll4763), bll6092.
5,6-Dihydrouracil => 3-Ureidopropionate. 5,6-Dihydrouracil + H2O <=> 3-Ureidopropionate (R02269, EC 3.5.2.2). Catalysed by dihydropyrimidinase: dht (blr7615), blr3295, blr3333.
3-Ureidopropionate => beta-Alanine. 3-Ureidopropionate + H2O <=> beta-Alanine + CO2 + Ammonia (R00905, EC 3.5.1.6). Catalysed by beta-ureidopropionase / N-carbamoyl-L-amino-acid hydrolase: amaB (bll2919), blr6249.
Pantetheine => Pantetheine 4'-phosphate. ATP + Pantetheine <=> ADP + Pantetheine 4'-phosphate (R02971, EC 2.7.1.33). Catalysed by type I pantothenate kinase: panK.
N-((R)-Pantothenoyl)-L-cysteine => (R)-4'-Phosphopantothenoyl-L-cysteine. ATP + N-((R)-Pantothenoyl)-L-cysteine <=> ADP + (R)-4'-Phosphopantothenoyl-L-cysteine (R04391, EC 2.7.1.33). Catalysed by type I pantothenate kinase: panK.

This pathway is Pantothenate and CoA biosynthesis - Bradyrhizobium diazoefficiens USDA 110.
KEGG pathway bja00770
Class: Metabolism > Metabolism of cofactors and vitamins

[Modules complete in this genome]
Valine/isoleucine biosynthesis, pyruvate => valine / 2-oxobutanoate => isoleucine (M00019)
Pantothenate biosynthesis, valine/L-aspartate => pantothenate (M00119)
Coenzyme A biosynthesis, pantothenate => CoA (M00120)
